Organism: Aequorivita antarctica. Proteins placed by automatic annotation (unreviewed entries).

Sub-pathway: AMP from ADP
Step 1 of 1: adenylate kinase (EC 2.7.4.3). Genes: adk (ESU54_12605, A0A5C6YYJ0)
  AMP + ATP = 2 ADP [RHEA:12973]

Sub-pathway: AMP from adenine
Step 1 of 1: adenine phosphoribosyltransferase (EC 2.4.2.7). Genes: apt (ESU54_17020, A0A5C6YW84)
  AMP + diphosphate = 5-phospho-alpha-D-ribose 1-diphosphate + adenine [RHEA:16609]

Pathway: AMP biosynthesis via salvage pathway (purine metabolism) in Aequorivita antarctica.
